One subsystem of 2079482.3 (emmamglass/ProbioticsAndWomensHealth), a genome-scale metabolic model of Corynebacterium neomassiliense: 3 reactions and 2 genes.
The model file names no subsystems; reactions are grouped by the subsystem or pathway that their identifiers have in BiGG, VMH, KEGG or MetaCyc, so a group may be only a fragment of its pathway.
Gene identifiers with a prefix, such as paby:Ga0080574_TMP2101, appear to be sequence matches in KEGG and can belong to other species.

reaction | equation | compartment | EC | gene rule | PMID
Phthalate,NADH:oxygen oxidoreductase (4,5-hydroxylating) | Phthalate + NADH + O2 + H+ → Phthalate-4,5-cis-dihydrodiol + NAD | cytosol | 1.14.12.7 | paby:Ga0080574_TMP2101 | -
4-Hydroxyphthalate carboxy-lyase | 4-Hydroxyphthalate + H+ → 3-Hydroxybenzoate + CO2 | cytosol | 4.1.1.55 | brl:BZG35_10665 | -
4,5-Dihydroxyphthalate Carboxy-Lyase (3,4-Dihydroxybenzoate-Forming) | 4,5-Dihydroxyphthalate + H+ → CO2 + Protocatechuate | cytosol | 4.1.1.55 | brl:BZG35_10665 | -

Subsystem: Polycyclic aromatic hydrocarbon degradation